Glycine and Serine Metabolism in Spiroplasma cantharicola CC 1
Subsystem of EMBL GEMs Spiroplasma cantharicola CC 1, a genome-scale metabolic model of Spiroplasma cantharicola CC 1. It holds 4 reactions and 3 genes.
The model file names no subsystems; reactions are grouped by the subsystem or pathway that their identifiers have in BiGG, VMH, KEGG or MetaCyc, so a group may be only a fragment of its pathway.

reaction | equation | compartment | EC | gene rule | PMID
D-serine dehydrogenase | NADP+ + D-Serine <=> 2-Aminomalonate semialdehyde + H+ + NADPH | cytosol | - | WP_053946520.1 | -
L-serine dehydrogenase | NADP+ + L-Serine <=> 2-Aminomalonate semialdehyde + H+ + NADPH | cytosol | 1.1.1.276 | WP_053946520.1 | -
Glycine hydroxymethyltransferase, reversible | L-Serine + 5,6,7,8-Tetrahydrofolate <=> Glycine + H2O + 5,10-Methylenetetrahydrofolate | cytosol | 2.1.2.1 | WP_053946226.1 | -
Glycine C-acetyltransferase | Acetyl-CoA + Glycine <=> L-2-Amino-3-oxobutanoate + CoA | cytosol | 2.3.1.37 | WP_053945751.1 | -